4 hydroxyphenylacetate catabolism in Bacillus humi DSM 16318
Subsystem of EMBL GEMs Bacillus humi DSM 16318, a genome-scale metabolic model of Bacillus humi DSM 16318. It holds 7 reactions and 6 genes.
The model file names no subsystems; reactions are grouped by the subsystem or pathway that their identifiers have in BiGG, VMH, KEGG or MetaCyc, so a group may be only a fragment of its pathway.

1. 4 hydroxyphenylacetate 3 monooxygenase FADH2, EC 1.14.14.9
   FADH2 + O2 + 4-Hydroxyphenylacetate → FAD + H2O + 3-4-Dihydroxyphenylacetate  (cytosol)
   Genes: WP_057996214.1

2. 3 4 dihydroxyphenylacetate 2 3 dioxygenase, EC 1.13.11.15
   O2 + 3-4-Dihydroxyphenylacetate → H+ + 2-Hydroxy-5-carboxymethylmuconate-Semialdehyde  (cytosol)
   Genes: WP_057996690.1

3. 4 carboxy 2 hydroxymuconate 6 semialdehyde dehydrogenase, EC 1.2.1.60
   H2O + NAD+ + 2-Hydroxy-5-carboxymethylmuconate-Semialdehyde → 2 H+ + NADH + 5-Carboxymethyl-2-hydroxymuconate  (cytosol)

4. 4 hydroxyphenylacetate 3 monooxygenase nadh, EC 1.14.14.9
   H+ + NADH + O2 + 4-Hydroxyphenylacetate → H2O + NAD+ + 3-4-Dihydroxyphenylacetate  (cytosol)
   Genes: WP_057996214.1

5. 5 carboxy 2 oxohept 3 enedioate decarboxylation
   H+ + 5-Carboxy-2-oxohept-3-enedioate → CO2 + 2-Hydroxyhepta-2-4-dienedioate  (cytosol)
   Genes: WP_057997209.1 or WP_057999815.1

6. 2hh24dd hydratase
   H2O + 2-Hydroxyhepta-2-4-dienedioate → 4-Hydroxy-2-ketopimelate  (cytosol)
   Genes: WP_057996685.1

7. 4h2kpi Lyase, EC 4.1.2.52
   4-Hydroxy-2-ketopimelate → Pyruvate + Succinic semialdehyde  (cytosol)
   Genes: WP_057997288.1

Genes: WP_057996685.1, WP_057997288.1, WP_057996214.1, WP_057996690.1, WP_057997209.1, WP_057999815.1